G-protein beta:gamma signalling

Organism: Gallus gallus
Source: Reactome R-GGA-397795

Inferred computationally, by protein orthology, from the curated human pathway; names of forms and residue numbers follow that pathway's proteins.

PMID: 18834311

Parent pathway: GPCR downstream signalling
Child pathways:
- G beta:gamma signalling through PLC beta
- G beta:gamma signalling through CDC42
- G beta:gamma signalling through BTK
- G beta:gamma signalling through PI3Kgamma

Genes (sub-pathways included) (23): AKT1, ARHGEF6, BTK, CDC42, GNB1, GNB3, GNB4, GNB5, GNG10, GNG11, GNG12, GNG5, GNG7, GNGT2, PAK1, PDPK1, PIK3CG, PIK3R5, PIK3R6, PLCB1, PLCB2, RCJMB04_22c19, RHOA